# Carbon fixation in photosynthetic organisms - Wielerella bovis
KEGG pathway wbo00710
Organism: Wielerella bovis (Prokaryotes > Bacteria > Betaproteobacteria > Wielerella)
Projected from a reference pathway through KEGG orthologs, so not all of it need apply to this organism.
Class: Metabolism > Energy metabolism

[Reductive pentose phosphate cycle (Calvin cycle) (module M00165, partly present)]
Step 1: CO2 + D-Ribulose 1,5-bisphosphate => 3-Phospho-D-glycerate. Reaction R00024. No gene is listed for this step.
Step 2: 3-Phospho-D-glycerate => 3-Phospho-D-glyceroyl phosphate. ATP + 3-Phospho-D-glycerate <=> ADP + 3-Phospho-D-glyceroyl phosphate (R01512, EC 2.7.2.3). Catalysed by phosphoglycerate kinase: MIS45_08065.
Step 3: 3-Phospho-D-glyceroyl phosphate => D-Glyceraldehyde 3-phosphate. D-Glyceraldehyde 3-phosphate + Orthophosphate + NAD+ <=> 3-Phospho-D-glyceroyl phosphate + NADH + H+ (R01061, EC 1.2.1.12). Catalysed by glyceraldehyde 3-phosphate dehydrogenase (phosphorylating): gap (MIS45_00945).
Step 4: D-Glyceraldehyde 3-phosphate <=> Glycerone phosphate (R01015, EC 5.3.1.1). Catalysed by triosephosphate isomerase (TIM): tpiA (MIS45_07705).
Step 5: D-Glyceraldehyde 3-phosphate + Glycerone phosphate => D-Fructose 1,6-bisphosphate. D-Fructose 1,6-bisphosphate <=> Glycerone phosphate + D-Glyceraldehyde 3-phosphate (R01068, EC 4.1.2.13). Catalysed by fructose-bisphosphate aldolase, class II: fba (MIS45_01575).
Step 6: D-Fructose 1,6-bisphosphate => D-Fructose 6-phosphate. D-Fructose 1,6-bisphosphate + H2O <=> D-Fructose 6-phosphate + Orthophosphate (R00762, EC 3.1.3.11). Catalysed by fructose-1,6-bisphosphatase I: MIS45_08675.
Step 7: D-Fructose 6-phosphate + D-Glyceraldehyde 3-phosphate <=> D-Erythrose 4-phosphate + D-Xylulose 5-phosphate (R01067, EC 2.2.1.1). Catalysed by transketolase: tkt (MIS45_05140).
Step 8: D-Erythrose 4-phosphate + Glycerone phosphate => Sedoheptulose 1,7-bisphosphate. Sedoheptulose 1,7-bisphosphate <=> Glycerone phosphate + D-Erythrose 4-phosphate (R01829, EC 4.1.2.13). Catalysed by fructose-bisphosphate aldolase, class II: fba.
Step 9: From the product of step 7: D-Erythrose 4-phosphate + D-Fructose 6-phosphate => Sedoheptulose 7-phosphate + D-Glyceraldehyde 3-phosphate. Sedoheptulose 7-phosphate + D-Glyceraldehyde 3-phosphate <=> D-Erythrose 4-phosphate + D-Fructose 6-phosphate (R08575, EC 2.2.1.2). Catalysed by transaldolase: tal (MIS45_03035).
Step 10: From the product of step 8: Sedoheptulose 1,7-bisphosphate => Sedoheptulose 7-phosphate. Reaction R01845. No gene is listed for this step.
Step 11: Sedoheptulose 7-phosphate + D-Glyceraldehyde 3-phosphate <=> D-Ribose 5-phosphate + D-Xylulose 5-phosphate (R01641, EC 2.2.1.1). Catalysed by transketolase: tkt.
Step 12: D-Ribose 5-phosphate <=> D-Ribulose 5-phosphate (R01056, EC 5.3.1.6). Catalysed by ribose 5-phosphate isomerase A: rpiA (MIS45_01700).
Step 13: From the product of step 11: D-Xylulose 5-phosphate => D-Ribulose 5-phosphate. D-Ribulose 5-phosphate <=> D-Xylulose 5-phosphate (R01529, EC 5.1.3.1). Catalysed by ribulose-phosphate 3-epimerase: rpe (MIS45_04590).
Step 14: D-Ribulose 5-phosphate => D-Ribulose 1,5-bisphosphate. Reaction R01523. No gene is listed for this step.

[C4-dicarboxylic acid cycle, NADP - malic enzyme type (module M00172, partly present)]
Step 1: Phosphoenolpyruvate => Oxaloacetate. Orthophosphate + Oxaloacetate <=> H2O + Phosphoenolpyruvate + CO2 (R00345, EC 4.1.1.31). Catalysed by phosphoenolpyruvate carboxylase: ppc (MIS45_04170).
Step 2: Oxaloacetate => (S)-Malate. Reaction R00343. No gene is listed for this step.
Step 3: (S)-Malate <=> Pyruvate + CO2. (S)-Malate + NADP+ <=> Pyruvate + CO2 + NADPH + H+ (R00216, EC 1.1.1.40). Catalysed by malate dehydrogenase (oxaloacetate-decarboxylating)(NADP+): MIS45_07305.
Step 4: Pyruvate => Phosphoenolpyruvate. Reaction R00206. No gene is listed for this step.
